Protoheme biosynthesis in Streptomyces hundungensis

Class: Porphyrin-containing compound metabolism. Proteins placed by automatic annotation (unreviewed entries).

Member: coproporphyrinogen III oxidase (coproporphyrin-forming) (EC 1.3.3.15). Genes: hemY_1 (DWB77_01842, A0A387H8F7), hemY_2 (DWB77_02730, A0A387HEC2)
  coproporphyrinogen III + 3 O2 = coproporphyrin III + 3 H2O2 [RHEA:43436]
Member: coproporphyrin ferrochelatase (EC 4.99.1.9). Genes: hemH (DWB77_01985, A0A387HGT3)
  Fe-coproporphyrin III + 2 H(+) = coproporphyrin III + Fe(2+) [RHEA:49572]
